Organism: Acidithiobacillus caldus SM-1. Proteins placed by automatic annotation (unreviewed entries).

Member: tRNA (guanine(46)-N(7))-methyltransferase (EC 2.1.1.33). Genes: trmB (Atc_2597, F9ZSK5)
  guanosine(46) in tRNA + S-adenosyl-L-methionine = N(7)-methylguanosine(46) in tRNA + S-adenosyl-L-homocysteine [RHEA:42708]

Pathway: N(7)-methylguanine-tRNA biosynthesis (trna modification) in Acidithiobacillus caldus SM-1.
